A KEGG organism pathway
Organism: Sulfurisphaera ohwakuensis (Prokaryotes > Archaea > Thermoproteota > Sulfurisphaera)
Projected from a reference pathway through KEGG orthologs, so not all of it need apply to this organism.

[Genes]
  D1869_06625: peptide transporter [K07151; EC 2.4.99.18]
  D1869_00555: CDC48 family AAA ATPase [K13525]
  D1869_01605: CDC48 family AAA ATPase [K13525]
  D1869_02620: Hsp20 family protein [K13993]
  D1869_09320: Hsp20 family protein [K13993]
  D1869_06615: translation initiation factor IF-2 subunit alpha [K03237]

This pathway is Protein processing in endoplasmic reticulum - Sulfurisphaera ohwakuensis.
KEGG pathway soh04141
Class: Genetic Information Processing > Folding, sorting and degradation
